Pyridoxal 5'-phosphate salvage in Saccharopolyspora terrae

Class: Cofactor metabolism. Proteins placed by automatic annotation (unreviewed entries).

Sub-pathway: pyridoxal 5'-phosphate from pyridoxine 5'-phosphate
Step 1 of 1: pyridoxal 5'-phosphate synthase (EC 1.4.3.5). Genes: pdxH (E1181_23320, A0A4R4VAW8)
  pyridoxine 5'-phosphate + O2 = pyridoxal 5'-phosphate + H2O2 [RHEA:15149]
  pyridoxamine 5'-phosphate + O2 + H2O = pyridoxal 5'-phosphate + H2O2 + NH4(+) [RHEA:15817]
